DUMP biosynthesis in Planktothrix agardhii NIVA-CYA 126/8

Class: Pyrimidine metabolism. Proteins placed by automatic annotation (unreviewed entries).

Sub-pathway: dUMP from dCTP (dUTP route)
Step 2 of 2: dUTP diphosphatase (EC 3.6.1.23). Genes: dut (A19Y_4169, A0A073CL68)
  dUTP + H2O = dUMP + diphosphate + H(+) [RHEA:10248]
